Spermidine biosynthesis in Comamonas aquatica DA1877

Class: Amine and polyamine biosynthesis. Proteins placed by automatic annotation (unreviewed entries).

Sub-pathway: spermidine from putrescine
Step 1 of 1: spermidine synthase (EC 2.5.1.16). Genes: speE (AX13_02260, A0A014MP73)
  S-adenosyl 3-(methylsulfanyl)propylamine + putrescine = S-methyl-5'-thioadenosine + spermidine + H(+) [RHEA:12721]
